Pathway: DNA replication - Rickettsia australis
KEGG pathway rau03030
Organism: Rickettsia australis (Prokaryotes > Bacteria > Alphaproteobacteria > Rickettsia)
Genes are placed on KEGG's reference pathway by orthology. The organism may not use every step.
Class: Genetic Information Processing > Replication and repair

A complex network of interacting proteins and enzymes is required for DNA replication. Generally, DNA replication follows a multistep enzymatic pathway. At the DNA replication fork, a DNA helicase (DnaB or MCM complex) precedes the DNA synthetic machinery and unwinds the duplex parental DNA in cooperation with the SSB or RPA. On the leading strand, replication occurs continuously in a 5 to 3 direction, whereas on the lagging strand, DNA replication occurs discontinuously by synthesis and joining of short Okazaki fragments. In prokaryotes, the leading strand replication apparatus consists of a DNA polymerase (pol III core), a sliding clamp (beta), and a clamp loader (gamma delta complex). The DNA primase (DnaG) is needed to form RNA primers. Normally, during replication of the lagging-strand DNA template, an RNA primer is removed either by an RNase H or by the 5 to 3 exonuclease activity of DNA pol I, and the DNA ligase joins the Okazaki fragments. In eukaryotes, three DNA polymerases (alpha, delta, and epsilon) have been identified. DNA primase forms a permanent complex with DNA polymerase alpha. PCNA and RFC function as a clamp and a clamp loader. FEN 1 and RNase H1 remove the RNA from the Okazaki fragments and DNA ligase I joins the DNA.

## Genes
  MC5_01980: DNA polymerase III subunit epsilon [K02342; EC 2.7.7.7]
  dnaE (MC5_01790): DNA polymerase III subunit alpha [K02337; EC 2.7.7.7]
  MC5_01110: DNA polymerase III subunits gamma and tau [K02343; EC 2.7.7.7]
  MC5_06965: DNA polymerase III subunit delta' [K02341; EC 2.7.7.7]
  holA (MC5_06795): DNA polymerase III subunit delta [K02340; EC 2.7.7.7]
  MC5_01050: DNA polymerase III subunit chi [K02339; EC 2.7.7.7]
  MC5_04930: DNA polymerase III subunit beta [K02338; EC 2.7.7.7]
  MC5_03930: replicative DNA helicase [K02314; EC 5.6.2.3]
  dnaG (MC5_01145): DNA primase [K02316; EC 2.7.7.101]
  MC5_01335: single-stranded DNA-binding protein [K03111]
  rnhA (MC5_01960): ribonuclease H [K03469; EC 3.1.26.4]
  rnhB (MC5_06660): ribonuclease HII [K03470; EC 3.1.26.4]
  ligA (MC5_02260): NAD-dependent DNA ligase LigA [K01972; EC 6.5.1.2]
